Organism: Medicago truncatula
Source: MapMan bin assignment (PLAZA 5.0)

Genes assigned to this bin (1):
- Medtr2g093280

MapMan bin: Amino acid metabolism > biosynthesis > glutamate family > glutamate-derived amino acids > arginine > carbamoyl phosphate synthetase heterodimer > large subunit
Identifier: 4.1.1.1.2.1.1
Parent bin: Amino acid metabolism > biosynthesis > glutamate family > glutamate-derived amino acids > arginine > carbamoyl phosphate synthetase heterodimer
